One subsystem of AGORA2 Aeromonas jandaei Riv2, a genome-scale metabolic model of Aeromonas jandaei Riv2, version 2.01: 7 reactions and 8 genes.

reaction | equation | compartment | EC | gene rule | PMID
(S)-3-Hydroxybutanoyl-coa[c] 3-epimerase | (S)-3-hydroxybutanoyl-CoA(4-) <-> (R)-3-hydroxybutanoyl-CoA(4-) | cytosol | 5.1.2.3 | (g.239699.CDS.441 or g.239699.CDS.3218) or (g.239699.CDS.441 or g.239699.CDS.3218) | -
acetolactate decarboxylase | (S)-2-Acetolactate + proton -> (R)-Acetoin + Carbon dioxide | cytosol | 4.1.1.5 | g.239699.CDS.322 | -
acetoin dehydrogenase complex | (R)-Acetoin + Coenzyme A + Nicotinamide adenine dinucleotide <-> Acetaldehyde + Acetyl-CoA + proton + Nicotinamide adenine dinucleotide - reduced | cytosol | 2.3.1.190 | - | -
(R)-3-Hydroxybutanoate:NAD+ oxidoreductase | (R)-3-hydroxybutyrate + Nicotinamide adenine dinucleotide <-> Acetoacetate + proton + Nicotinamide adenine dinucleotide - reduced | cytosol | 1.1.1.30 | g.239699.CDS.324 | -
Hydroxymethylglutaryl-CoA lyase | Hydroxymethylglutaryl-CoA -> Acetoacetate + Acetyl-CoA | cytosol | 4.1.3.4 | g.239699.CDS.826 | -
acyl-CoA dehydrogenase (butanoyl-CoA) | crotonoyl-CoA(4-) + proton + Nicotinamide adenine dinucleotide - reduced <-> Butanoyl-CoA + Nicotinamide adenine dinucleotide | cytosol | 1.3.8.1 | g.239699.CDS.1738 or g.239699.CDS.1595 | -
acyl-CoA dehydrogenase (butanoyl-CoA) | Butanoyl-CoA + Flavin adenine dinucleotide oxidized -> crotonoyl-CoA(4-) + Flavin adenine dinucleotide reduced | cytosol | - | g.239699.CDS.17 | -

Genes: g.239699.CDS.441, g.239699.CDS.3218, g.239699.CDS.322, g.239699.CDS.1738, g.239699.CDS.1595, g.239699.CDS.17, g.239699.CDS.324, g.239699.CDS.826

Subsystem: Butanoate metabolism